EMBL GEMs Friedmanniella sagamiharensis DSM 21743: Methylglyoxal Metabolism
Organism: Friedmanniella sagamiharensis DSM 21743
5 reactions and 10 genes.
The model file names no subsystems; reactions are grouped by the subsystem or pathway that their identifiers have in BiGG, VMH, KEGG or MetaCyc, so a group may be only a fragment of its pathway.

1. Methylglyoxal synthase (MGSA), EC 4.2.3.3
   Dihydroxyacetone phosphate → Methylglyoxal + Phosphate  (cytosol)
   Genes: WP_091073597.1 (can also be spontaneous)

2. Aldose reductase (methylglyoxal) (ALR2), EC 1.1.1.-
   H+ + Methylglyoxal + NADPH → Acetol + NADP+  (cytosol)
   Genes: WP_091073180.1 or WP_091073612.1 or WP_091079673.1 or WP_091080191.1 or WP_091081057.1 or WP_091081153.1

3. L-Lactaldehyde:NADP+ 1-oxidoreductase (LALDO3), EC 1.2.1.49
   H+ + Methylglyoxal + NADPH → L-Lactaldehyde + NADP+  (cytosol)
   Genes: WP_091076313.1

4. Lactoylglutathione lyase (LGTHL), EC 4.4.1.5
   Reduced glutathione + Methylglyoxal → (R)-S-Lactoylglutathione  (cytosol)
   Genes: WP_091073582.1

5. Hydroxyacylglutathione hydrolase (GLYOX), EC 3.1.2.6
   H2O + (R)-S-Lactoylglutathione → Reduced glutathione + H+ + D-Lactate  (cytosol)
   Genes: WP_091077325.1